A KEGG organism pathway
Organism: Kitasatospora aureofaciens (Prokaryotes > Bacteria > Actinomycetota > Kitasatospora)
Genes are placed on KEGG's reference pathway by orthology. The organism may not use every step.

Reaction sequence 1:
1) D-Fructose 6-phosphate => D-Glucosamine 6-phosphate. L-Glutamine + D-Fructose 6-phosphate <=> L-Glutamate + D-Glucosamine 6-phosphate (R00768, EC 2.6.1.16). Catalysed by glutamine---fructose-6-phosphate transaminase (isomerizing): B6264_07355, B6264_28055, B6264_14525.
2) D-Glucosamine 6-phosphate <=> alpha-D-Glucosamine 1-phosphate. alpha-D-Glucosamine 1-phosphate <=> D-Glucosamine 6-phosphate (R02060, EC 5.4.2.10). Catalysed by phosphoglucosamine mutase: B6264_14515.
3) alpha-D-Glucosamine 1-phosphate => N-Acetyl-alpha-D-glucosamine 1-phosphate. Acetyl-CoA + alpha-D-Glucosamine 1-phosphate <=> CoA + N-Acetyl-alpha-D-glucosamine 1-phosphate (R05332, EC 2.3.1.157). Catalysed by bifunctional UDP-N-acetylglucosamine pyrophosphorylase / glucosamine-1-phosphate N-acetyltransferase: B6264_08555.
4) N-Acetyl-alpha-D-glucosamine 1-phosphate => UDP-N-acetyl-alpha-D-glucosamine. UTP + N-Acetyl-alpha-D-glucosamine 1-phosphate <=> Diphosphate + UDP-N-acetyl-alpha-D-glucosamine (R00416, EC 2.7.7.23). Catalysed by bifunctional UDP-N-acetylglucosamine pyrophosphorylase / glucosamine-1-phosphate N-acetyltransferase: B6264_08555.
5) UDP-N-acetyl-alpha-D-glucosamine => UDP-N-acetyl-3-(1-carboxyvinyl)-D-glucosamine. Phosphoenolpyruvate + UDP-N-acetyl-alpha-D-glucosamine <=> UDP-N-acetyl-3-(1-carboxyvinyl)-D-glucosamine + Orthophosphate (R00660, EC 2.5.1.7). Catalysed by UDP-N-acetylglucosamine 1-carboxyvinyltransferase: B6264_15660, B6264_00685.
6) UDP-N-acetyl-3-(1-carboxyvinyl)-D-glucosamine => UDP-N-acetylmuramate. UDP-N-acetylmuramate + NAD+ <=> UDP-N-acetyl-3-(1-carboxyvinyl)-D-glucosamine + NADH + H+ (R03191, EC 1.3.1.98). Catalysed by UDP-N-acetylmuramate dehydrogenase: B6264_14080. Alternatively: UDP-N-acetylmuramate + NADP+ <=> UDP-N-acetyl-3-(1-carboxyvinyl)-D-glucosamine + NADPH + H+ (R03192, EC 1.3.1.98). Catalysed by UDP-N-acetylmuramate dehydrogenase: B6264_14080.

Reaction sequence 2:
1) D-Fructose 6-phosphate <=> D-Mannose 6-phosphate. D-Mannose 6-phosphate <=> D-Fructose 6-phosphate (R00772, EC 5.3.1.8). Catalysed by mannose-6-phosphate isomerase: B6264_11640.
2) D-Mannose 6-phosphate <=> D-Mannose 1-phosphate (R01818, EC 5.4.2.8). Catalysed by phosphomannomutase: B6264_15420, B6264_15035; mannose-1-phosphate guanylyltransferase / phosphomannomutase: B6264_27260.
3) D-Mannose 1-phosphate <=> GDP-mannose. GTP + D-Mannose 1-phosphate <=> Diphosphate + GDP-mannose (R00885, EC 2.7.7.13). Catalysed by mannose-1-phosphate guanylyltransferase: B6264_11980; mannose-1-phosphate guanylyltransferase / phosphomannomutase: B6264_27260.
4) GDP-mannose => GDP-4-dehydro-6-deoxy-D-mannose. GDP-mannose <=> GDP-4-dehydro-6-deoxy-D-mannose + H2O (R00888, EC 4.2.1.47). Catalysed by GDPmannose 4,6-dehydratase: B6264_25210.
5) GDP-4-dehydro-6-deoxy-D-mannose => GDP-4-amino-4,6-dideoxy-alpha-D-mannose. GDP-4-amino-4,6-dideoxy-alpha-D-mannose + 2-Oxoglutarate <=> GDP-4-dehydro-6-deoxy-D-mannose + L-Glutamate (R10460, EC 2.6.1.102). Catalysed by perosamine synthetase: B6264_24450, B6264_29170, B6264_25290.

Reaction sequence 3:
1) alpha-D-Galactose => alpha-D-Galactose 1-phosphate. ATP + alpha-D-Galactose <=> ADP + alpha-D-Galactose 1-phosphate (R01092, EC 2.7.1.6). Catalysed by galactokinase: B6264_03215.
2) alpha-D-Galactose 1-phosphate <=> UDP-alpha-D-galactose. UDP-glucose + alpha-D-Galactose 1-phosphate <=> D-Glucose 1-phosphate + UDP-alpha-D-galactose (R00955, EC 2.7.7.12). Catalysed by UDPglucose--hexose-1-phosphate uridylyltransferase: B6264_03220.

Reaction sequence 4 (genes listed for only part of it):
1) alpha-D-Glucose => alpha-D-Glucose 6-phosphate. ATP + alpha-D-Glucose <=> ADP + alpha-D-Glucose 6-phosphate (R01786, EC 2.7.1.2). Catalysed by glucokinase: B6264_19025, B6264_09680, B6264_00985. Alternatively: Polyphosphate + alpha-D-Glucose <=> Polyphosphate + alpha-D-Glucose 6-phosphate (R02189, EC 2.7.1.63). Catalysed by polyphosphate glucokinase: B6264_08085.
2) alpha-D-Glucose 6-phosphate <=> D-Glucose 1-phosphate. Reaction R00959. No gene is listed for this step.
3) D-Glucose 1-phosphate <=> UDP-glucose. UTP + D-Glucose 1-phosphate <=> Diphosphate + UDP-glucose (R00289, EC 2.7.7.9). Catalysed by UTP--glucose-1-phosphate uridylyltransferase: B6264_08785, B6264_27965.

Further reactions:
UDP-glucose => UDP-glucuronate. UDP-glucose + H2O + 2 NAD+ <=> UDP-glucuronate + 2 NADH + 2 H+ (R00286, EC 1.1.1.22). Catalysed by UDPglucose 6-dehydrogenase: B6264_15285.
UDP-glucose <=> UDP-alpha-D-galactose (R00291, EC 5.1.3.2). Catalysed by UDP-glucose 4-epimerase: B6264_13605, B6264_08595, B6264_13890, B6264_29050, B6264_29165.
D-Glucosamine 6-phosphate => D-Fructose 6-phosphate. D-Glucosamine 6-phosphate + H2O <=> D-Fructose 6-phosphate + Ammonia (R00765, EC 3.5.99.6). Catalysed by glucosamine-6-phosphate deaminase: B6264_28750.
UDP-N-acetyl-alpha-D-glucosamine <=> UDP-N-acetyl-D-mannosamine (R00420, EC 5.1.3.14). Catalysed by UDP-N-acetylglucosamine 2-epimerase (non-hydrolysing): B6264_17140.
Chitin => N-Acetyl-D-glucosamine. Chitin + H2O <=> N-Acetyl-D-glucosamine + Chitin (R01206, EC 3.2.1.14). Catalysed by chitinase: B6264_18200, B6264_02465.
N-Acetyl-D-glucosamine 6-phosphate => D-Glucosamine 6-phosphate. N-Acetyl-D-glucosamine 6-phosphate + H2O <=> D-Glucosamine 6-phosphate + Acetate (R02059, EC 3.5.1.25). Catalysed by N-acetylglucosamine-6-phosphate deacetylase: B6264_09685.
N-Acetyl-D-glucosamine => N-Acetyl-D-glucosamine 6-phosphate. Protein N(pi)-phospho-L-histidine + N-Acetyl-D-glucosamine <=> Protein histidine + N-Acetyl-D-glucosamine 6-phosphate (R05199, EC 2.7.1.193). Catalysed by sugar PTS system EIIA component: B6264_27230; N-acetylglucosamine PTS system EIICBA or EIICB component: B6264_15915.
Chitosan => D-Glucosaminide. Chitosan + H2O <=> D-Glucosaminide + Chitosan (R02833, EC 3.2.1.132). Catalysed by chitosanase: B6264_21365.
Chitin => Chitobiose. Chitin + H2O <=> Chitobiose + Chitin (R02334, EC 3.2.1.14). Catalysed by chitinase: B6264_18200, B6264_02465.
Chitobiose => N-Acetyl-D-glucosamine. Chitobiose + H2O <=> 2 N-Acetyl-D-glucosamine (R00022, EC 3.2.1.52). Catalysed by beta-N-acetylhexosaminidase: B6264_07365, B6264_29015; hexosaminidase: B6264_15675.
N-Acetylmuramate => N-Acetylmuramic acid 6-phosphate. N-Acetylmuramate + Protein N(pi)-phospho-L-histidine <=> N-Acetylmuramic acid 6-phosphate + Protein histidine (R08559, EC 2.7.1.192). Catalysed by sugar PTS system EIIA component: B6264_27230.
alpha-D-Glucose 6-phosphate <=> beta-D-Fructose 6-phosphate (R02740, EC 5.3.1.9). Catalysed by glucose-6-phosphate isomerase: B6264_16395.
alpha-D-Glucose 6-phosphate <=> D-Fructose 6-phosphate (R13199, EC 5.3.1.9). Catalysed by glucose-6-phosphate isomerase: B6264_16395.
D-Fructose => D-Fructose 6-phosphate. ATP + D-Fructose <=> ADP + D-Fructose 6-phosphate (R00760, EC 2.7.1.4). Catalysed by fructokinase: B6264_02835, B6264_25935.
D-Glucose => alpha-D-Glucose 6-phosphate. Protein N(pi)-phospho-L-histidine + D-Glucose <=> Protein histidine + alpha-D-Glucose 6-phosphate (R02738, EC 2.7.1.199). Catalysed by sugar PTS system EIIA component: B6264_27230.

This pathway is Amino sugar and nucleotide sugar metabolism - Kitasatospora aureofaciens.
KEGG pathway kau00520
Class: Metabolism > Glycan biosynthesis and metabolism

Modules complete in this genome:
UDP-Gal biosynthesis, Gal => UDP-Gal (M00554)
UDP-GlcNAc biosynthesis, prokaryotes, Fru-6P => UDP-GlcNAc (M00909)
UDP-MurNAc biosynthesis, Fru-6P => UDP-MurNAc (M00995)
GDP-D-Rha4N biosynthesis, Fru-6P => GDP-D-Rha4N (M01006)
GDP-Man biosynthesis, Fru-6P => GDP-Man (M01000)
